Pathway: Two-component system - Bacillus arachidis
KEGG pathway bard02020
Organism: Bacillus arachidis (Prokaryotes > Bacteria > Bacilli > Bacillus)
Derived from the reference map by orthology, which does not show that the pathway is active here.
Only part of this genome's gene assignments is listed here.
Class: Environmental Information Processing > Signal transduction

Two-component signal transduction systems enable bacteria to sense, respond, and adapt to changes in their environment or in their intracellular state. Each two-component system consists of a sensor protein-histidine kinase (HK) and a response regulator (RR). In the prototypical two-component pathway, the sensor HK phosphorylates its own conserved His residue in response to a signal(s) in the environment. Subsequently, the phosphoryl group of HK is transferred onto a specific Asp residue on the RR. The activated RR can then effect changes in cellular physiology, often by regulating gene expression. Two-component pathways thus often enable cells to sense and respond to stimuli by inducing changes in transcription.

Interactions and regulation (reference wiring, genes placed by orthology)
- Key: -> activation, -| inhibition, => induced expression, =| repressed expression, --- binding, -+- dissociation, ..> indirect effect, -/- lost interaction, ... state change.
- Orthophosphate is linked to QRY57_22555 [phoR] (relation type not given)
- Potassium cation -> kdpDN
- Bacitracin/Ramoplanin A2/Vancomycin is linked to QRY57_08965 [liaS] (relation type not given)
- Oxygen is linked to QRY57_09160 [resE] (relation type not given)
- QRY57_09160 [resE] -> resD (phosphorylation)
- resD => QRY57_19500 [COX15]
- walK -> walR (phosphorylation)
- QRY57_04640 [ciaR] => QRY57_04640 [ciaR]
- QRY57_08440 [kinB]/QRY57_13860 [kinB]/QRY57_19815 [kinB] -> spo0F (phosphorylation)
- spo0F -> QRY57_21895 [spo0B] (phosphorylation)
- QRY57_21895 [spo0B] -> spo0A (phosphorylation)
- QRY57_10770 [kinA] -> spo0F (phosphorylation)
- Succinate/Fumarate is linked to QRY57_26755 [dctS] (relation type not given)
- QRY57_26760 [dctP] -> QRY57_26755 [dctS]
- (S)-Malate is linked to QRY57_04660 [yufL] (relation type not given)
- L-Glutamine is linked to QRY57_10185 [glnK]/QRY57_16185 [glnK] (relation type not given)

Genes
- QRY57_04675: NADP-dependent malic enzyme [K00027; EC 1.1.1.38]
- QRY57_10180: NAD-dependent malic enzyme [K00027; EC 1.1.1.38]
- QRY57_22635: malic enzyme-like NAD(P)-binding protein [K00027; EC 1.1.1.38]
- QRY57_23245: nitrate reductase subunit alpha [K00370; EC 1.7.5.1, 1.7.99.-]
- narH (QRY57_23250): nitrate reductase subunit beta [K00371; EC 1.7.5.1, 1.7.99.-]
- narI (QRY57_23260): respiratory nitrate reductase subunit gamma [K00374; EC 1.7.5.1, 1.7.99.-]
- cydA (QRY57_23660): cytochrome ubiquinol oxidase subunit I [K00425; EC 7.1.1.7]
- QRY57_25510: cytochrome ubiquinol oxidase subunit I [K00425; EC 7.1.1.7]
- QRY57_19670: cytochrome C oxidase assembly protein [K00426; EC 7.1.1.7]
- cydB (QRY57_23665): cytochrome d ubiquinol oxidase subunit II [K00426; EC 7.1.1.7]
- QRY57_25515: cytochrome d ubiquinol oxidase subunit II [K00426; EC 7.1.1.7]
- QRY57_17775: acetyl-CoA C-acyltransferase [K00626; EC 2.3.1.9]
- QRY57_19905: acetyl-CoA C-acetyltransferase [K00626; EC 2.3.1.9]
- QRY57_12750: CoA transferase subunit A [K01034; EC 2.8.3.8, 2.8.3.9]
- QRY57_12755: CoA transferase subunit B [K01035; EC 2.8.3.8, 2.8.3.9]
- QRY57_06695: alkaline phosphatase [K01077; EC 3.1.3.1]
- QRY57_21460: alkaline phosphatase [K01077; EC 3.1.3.1]
- glsA (QRY57_04200): glutaminase A [K01425; EC 3.5.1.2]
- QRY57_16190: glutaminase [K01425; EC 3.5.1.2]
- kdpA (QRY57_05590): potassium-transporting ATPase potassium-binding subunit [K01546]
- kdpA (QRY57_10120): potassium-transporting ATPase potassium-binding subunit [K01546]
- kdpB (QRY57_05595): potassium-transporting ATPase subunit KdpB [K01547; EC 7.2.2.6]
- kdpC (QRY57_05600): potassium-transporting ATPase KdpC subunit [K01548]
- wecB (QRY57_25410): UDP-N-acetylglucosamine 2-epimerase (non-hydrolyzing) [K01791; EC 5.1.3.14]
- glnA (QRY57_18275): type I glutamate--ammonia ligase [K01915; EC 6.3.1.2]
- QRY57_05360: phosphate ABC transporter substrate-binding protein PstS family protein [K02040]
- QRY57_21105: PstS family phosphate ABC transporter substrate-binding protein [K02040]
- QRY57_19500: heme A synthase [K02259; EC 1.17.99.9]
- dnaA (QRY57_01645): chromosomal replication initiator protein [K02313]
- spo0F (QRY57_26215): sporulation initiation phosphotransferase Spo0F [K02490]
- QRY57_10770: PAS domain S-box protein [K02491; EC 2.7.13.3]
- rpoN (QRY57_25110): RNA polymerase sigma-54 factor [K03092]
- dltA (QRY57_08640): D-alanine--poly(phosphoribitol) ligase subunit DltA [K03367; EC 6.1.1.13]
- dltB (QRY57_08635): D-alanyl-lipoteichoic acid biosynthesis protein DltB [K03739]
- dltD (QRY57_08625): D-alanyl-lipoteichoic acid biosynthesis protein DltD [K03740]
- QRY57_21895: sporulation initiation phosphotransferase B [K06375; EC 2.7.-.-]
- QRY57_11520: M15 family metallopeptidase [K07260; EC 3.4.17.14]
- QRY57_22185: M15 family metallopeptidase [K07260; EC 3.4.17.14]
- QRY57_22555: ATP-binding protein [K07636; EC 2.7.13.3]
- kdpDN (QRY57_05605): KdpD-like non-kinase potassium sensor [K07646; EC 2.7.13.3]
- QRY57_09160: ATP-binding protein [K07651; EC 2.7.13.3]
- walK (QRY57_26810): cell wall metabolism sensor histidine kinase WalK [K07652; EC 2.7.13.3]
- walR (QRY57_26815): two-component system, OmpR family, response regulator VicR [K07668]
- QRY57_08440: ATP-binding protein [K07697; EC 2.7.13.3]
- QRY57_13860: HAMP domain-containing sensor histidine kinase [K07697; EC 2.7.13.3]
- QRY57_19815: HAMP domain-containing sensor histidine kinase [K07697; EC 2.7.13.3]
- spo0A (QRY57_20655): sporulation transcription factor Spo0A [K07699]
- QRY57_26690: sensor histidine kinase [K07704; EC 2.7.13.3]
- QRY57_10185: sensor histidine kinase [K07717; EC 2.7.13.3]
- QRY57_16185: sensor histidine kinase [K07717; EC 2.7.13.3]
- QRY57_22155: histidine kinase [K07718; EC 2.7.13.3]
- resD (QRY57_09155): two-component system, OmpR family, response regulator ResD [K07775]
- QRY57_13990: sensor histidine kinase [K07778; EC 2.7.13.3]
- QRY57_26290: sensor histidine kinase [K07778; EC 2.7.13.3]
- QRY57_06765: OFA family MFS transporter [K08177]
- QRY57_13685: OFA family MFS transporter [K08177]
- QRY57_06305: ABC transporter permease [K09813]
- QRY57_15475: ABC transporter permease [K09813]
- QRY57_18480: ABC transporter permease [K09813]
- QRY57_06310: ABC transporter ATP-binding protein [K09814; EC 7.6.2.-]
- QRY57_15470: ABC transporter ATP-binding protein [K09814; EC 7.6.2.-]
- QRY57_18485: ABC transporter ATP-binding protein [K09814; EC 7.6.2.-]
- dctP (QRY57_26745): C4-dicarboxylate transporter DctP [K11103]
- QRY57_04660: sensor histidine kinase [K11614; EC 2.7.13.3]
- QRY57_08965: sensor histidine kinase [K11617; EC 2.7.13.3]
- liaF (QRY57_08960): lia operon protein LiaF [K11622]
- QRY57_00280: ABC transporter ATP-binding protein [K11631]
- QRY57_23785: ABC transporter ATP-binding protein [K11631]
- QRY57_00275: ABC transporter permease [K11632]
- QRY57_23780: ABC transporter permease [K11632]
- QRY57_16800: sensor histidine kinase [K11633; EC 2.7.13.3]
- QRY57_23815: sensor histidine kinase [K11633; EC 2.7.13.3]
- QRY57_16805: ABC transporter ATP-binding protein [K11635]
- QRY57_23825: ABC transporter ATP-binding protein [K11635]
- QRY57_11245: FtsX-like permease family protein [K11636]
- QRY57_16810: FtsX-like permease family protein [K11636]
- QRY57_23820: ABC transporter permease [K11636]
- QRY57_23830: FtsX-like permease family protein [K11636]
- QRY57_26760: DctP family TRAP transporter solute-binding subunit [K11688]
- QRY57_26755: sensor histidine kinase [K11691; EC 2.7.13.3]
- dltC (QRY57_08630): D-alanine--poly(phosphoribitol) ligase subunit DltC [K14188; EC 6.1.1.13]
- mprF (QRY57_09100): bifunctional lysylphosphatidylglycerol flippase\/synthetase MprF [K14205; EC 2.3.2.3]
- QRY57_04640: response regulator transcription factor [K14983]
- QRY57_13835: HAMP domain-containing histidine kinase [K18940; EC 2.7.13.3]
- QRY57_04020: low molecular weight protein-tyrosine-phosphatase [K25307; EC 3.1.3.48]
